Organism: Saccharolobus solfataricus P2, genome GCF_000007005.1 (Crenarchaeota); 7 of 14 orthologous groups of one pathway present.

- ArlA, Archaellin (archaeal flagellin) ArlA/FlaB (COG1681): SSO_RS11305 (WP_272898410.1, 302 aa)
- ArlJ, Archaellum membrane component ArlJ/FlaJ (COG1955): SSO_RS00575 (WP_231918184.1, 474 aa), SSO_RS11275 (WP_009992490.1, 473 aa), SSO_RS11595 (WP_009989455.1, 616 aa), SSO_RS12995 (WP_009988599.1, 658 aa)
- ArlH, Archaellum ATP-binding component ArlH/FlaH (COG2874): SSO_RS11285 (WP_009992492.1, 234 aa)
- ArlF, Archaellum component ArlF, ArlF/FlaF/FlaG flagellin family (COG3353): SSO_RS11290 (WP_009992493.1, 162 aa)
- AbfR1, Transcriptional regulator of archaellar biosynthesis/biofilm formation AfbR (COG3355): SSO_RS00240 (WP_009988847.1, 129 aa), SSO_RS02295 (WP_009988699.1, 116 aa), SSO_RS05455 (WP_009989734.1, 127 aa), SSO_RS05490 (WP_010923198.1, 125 aa), SSO_RS05500 (WP_009989743.1, 111 aa), SSO_RS12010 (WP_010923879.1, 131 aa)
- ArnR, Transcriptional regulator of archaellar expression ArnR (COG4742): SSO_RS11055 (WP_009991520.1, 135 aa)
- ArlX, Archaellum component ArlX/FlaX, crenarchaea-specific (COG6090): SSO_RS11300 (WP_009992495.1, 252 aa)
Not found in this genome: ArlD (COG3351), ArlC (COG3352), ArlG (COG3354), ArlK (COG6082), CheF (COG2469), EarA (COG3373), TbsP (COG6084)

Pathway or system: Archaella.
